Organism: Sphingobium psychrophilum. Proteins placed by automatic annotation (unreviewed entries).

Sub-pathway: dUMP from dCTP (dUTP route)
Step 1 of 2: dCTP deaminase (EC 3.5.4.13). Genes: dcd (HHL08_12100, A0A7X9WVW6)
  dCTP + H2O + H(+) = dUTP + NH4(+) [RHEA:22680]
Step 2 of 2: dUTP diphosphatase (EC 3.6.1.23). Genes: dut (HHL08_01460, A0A7X9WS29)
  dUTP + H2O = dUMP + diphosphate + H(+) [RHEA:10248]

Pathway: dUMP biosynthesis (pyrimidine metabolism) in Sphingobium psychrophilum.
